# Carubv10008761m.g targets

Organism: Capsella rubella
Source: PlantRegMap
Method: promoter scan with the factor's binding motif, no further support

Genes with the motif in their promoter (494):
Carubv10000094m.g, Carubv10000275m.g, Carubv10000277m.g, Carubv10000321m.g, Carubv10000395m.g, Carubv10000413m.g, Carubv10000633m.g, Carubv10000826m.g, Carubv10000998m.g, Carubv10001092m.g, Carubv10001093m.g, Carubv10001377m.g, Carubv10001433m.g, Carubv10001550m.g, Carubv10001619m.g, Carubv10001703m.g, Carubv10001724m.g, Carubv10002098m.g, Carubv10002138m.g, Carubv10002154m.g, Carubv10002354m.g, Carubv10002473m.g, Carubv10002497m.g, Carubv10002498m.g, Carubv10002510m.g,
Carubv10002513m.g, Carubv10002535m.g, Carubv10002538m.g, Carubv10002541m.g, Carubv10002542m.g, Carubv10002563m.g, Carubv10002566m.g, Carubv10002589m.g, Carubv10002613m.g, Carubv10002618m.g, Carubv10002640m.g, Carubv10002769m.g, Carubv10002786m.g, Carubv10002852m.g, Carubv10002943m.g, Carubv10002975m.g, Carubv10002978m.g, Carubv10003014m.g, Carubv10003079m.g, Carubv10003080m.g, Carubv10003084m.g, Carubv10003208m.g, Carubv10003223m.g, Carubv10003328m.g, Carubv10003355m.g,
Carubv10003402m.g, Carubv10003495m.g, Carubv10003720m.g, Carubv10003755m.g, Carubv10003781m.g, Carubv10003823m.g, Carubv10003881m.g, Carubv10003883m.g, Carubv10003958m.g, Carubv10004257m.g, Carubv10004324m.g, Carubv10004335m.g, Carubv10004347m.g, Carubv10004387m.g, Carubv10004478m.g, Carubv10004561m.g, Carubv10004642m.g, Carubv10004660m.g, Carubv10004749m.g, Carubv10004967m.g, Carubv10005188m.g, Carubv10005533m.g, Carubv10005810m.g, Carubv10005874m.g, Carubv10005875m.g,
Carubv10005928m.g, Carubv10005929m.g, Carubv10005949m.g, Carubv10006077m.g, Carubv10006183m.g, Carubv10006296m.g, Carubv10006361m.g, Carubv10006365m.g, Carubv10006398m.g, Carubv10006557m.g, Carubv10006561m.g, Carubv10006566m.g, Carubv10006733m.g, Carubv10006743m.g, Carubv10007000m.g, Carubv10007011m.g, Carubv10007020m.g, Carubv10007090m.g, Carubv10007136m.g, Carubv10007233m.g, Carubv10007265m.g, Carubv10007276m.g, Carubv10007288m.g, Carubv10007326m.g, Carubv10007390m.g,
Carubv10007432m.g, Carubv10007455m.g, Carubv10007494m.g, Carubv10007533m.g, Carubv10007547m.g, Carubv10007551m.g, Carubv10007619m.g, Carubv10007674m.g, Carubv10007714m.g, Carubv10007718m.g, Carubv10007814m.g, Carubv10007940m.g, Carubv10008027m.g, Carubv10008034m.g, Carubv10008035m.g, Carubv10008063m.g, Carubv10008094m.g, Carubv10008116m.g, Carubv10008126m.g, Carubv10008178m.g, Carubv10008203m.g, Carubv10008398m.g, Carubv10008521m.g, Carubv10008742m.g, Carubv10008817m.g,
Carubv10008908m.g, Carubv10009325m.g, Carubv10009430m.g, Carubv10009442m.g, Carubv10009503m.g, Carubv10009611m.g, Carubv10009656m.g, Carubv10009769m.g, Carubv10009906m.g, Carubv10009995m.g, Carubv10010097m.g, Carubv10010113m.g, Carubv10010150m.g, Carubv10010195m.g, Carubv10010213m.g, Carubv10010253m.g, Carubv10010405m.g, Carubv10010672m.g, Carubv10010700m.g, Carubv10010732m.g, Carubv10010739m.g, Carubv10010864m.g, Carubv10010915m.g, Carubv10010936m.g, Carubv10010955m.g,
Carubv10010975m.g, Carubv10010990m.g, Carubv10011020m.g, Carubv10011047m.g, Carubv10011075m.g, Carubv10011108m.g, Carubv10011128m.g, Carubv10011166m.g, Carubv10011168m.g, Carubv10011225m.g, Carubv10011254m.g, Carubv10011257m.g, Carubv10011328m.g, Carubv10011389m.g, Carubv10011424m.g, Carubv10011484m.g, Carubv10011486m.g, Carubv10011509m.g, Carubv10011569m.g, Carubv10011574m.g, Carubv10011634m.g, Carubv10011651m.g, Carubv10011661m.g, Carubv10011685m.g, Carubv10011731m.g,
Carubv10011909m.g, Carubv10011942m.g, Carubv10011978m.g, Carubv10011996m.g, Carubv10012022m.g, Carubv10012028m.g, Carubv10012044m.g, Carubv10012064m.g, Carubv10012068m.g, Carubv10012220m.g, Carubv10012268m.g, Carubv10012308m.g, Carubv10012350m.g, Carubv10012388m.g, Carubv10012499m.g, Carubv10012566m.g, Carubv10012615m.g, Carubv10012658m.g, Carubv10013255m.g, Carubv10013456m.g, Carubv10013615m.g, Carubv10013636m.g, Carubv10013669m.g, Carubv10013680m.g, Carubv10013822m.g,
Carubv10013823m.g, Carubv10014064m.g, Carubv10014081m.g, Carubv10014123m.g, Carubv10014217m.g, Carubv10014241m.g, Carubv10014269m.g, Carubv10014569m.g, Carubv10014582m.g, Carubv10014665m.g, Carubv10014707m.g, Carubv10014838m.g, Carubv10014881m.g, Carubv10014916m.g, Carubv10015071m.g, Carubv10015086m.g, Carubv10015089m.g, Carubv10015090m.g, Carubv10015148m.g, Carubv10015166m.g, Carubv10015196m.g, Carubv10015205m.g, Carubv10015206m.g, Carubv10015210m.g, Carubv10015278m.g,
Carubv10015328m.g, Carubv10015333m.g, Carubv10015347m.g, Carubv10015348m.g, Carubv10015354m.g, Carubv10015430m.g, Carubv10015447m.g, Carubv10015472m.g, Carubv10015478m.g, Carubv10015482m.g, Carubv10015509m.g, Carubv10015536m.g, Carubv10015549m.g, Carubv10015602m.g, Carubv10015754m.g, Carubv10015781m.g, Carubv10015787m.g, Carubv10015842m.g, Carubv10015893m.g, Carubv10015946m.g, Carubv10015977m.g, Carubv10016019m.g, Carubv10016057m.g, Carubv10016095m.g, Carubv10016137m.g,
Carubv10016139m.g, Carubv10016186m.g, Carubv10016193m.g, Carubv10016276m.g, Carubv10016290m.g, Carubv10016313m.g, Carubv10016354m.g, Carubv10016356m.g, Carubv10016380m.g, Carubv10016428m.g, Carubv10016439m.g, Carubv10016520m.g, Carubv10016548m.g, Carubv10016680m.g, Carubv10016945m.g, Carubv10017023m.g, Carubv10017287m.g, Carubv10017427m.g, Carubv10017496m.g, Carubv10017541m.g, Carubv10017633m.g, Carubv10017684m.g, Carubv10017696m.g, Carubv10017807m.g, Carubv10017875m.g,
Carubv10017892m.g, Carubv10017954m.g, Carubv10018015m.g, Carubv10018034m.g, Carubv10018085m.g, Carubv10018098m.g, Carubv10018265m.g, Carubv10018347m.g, Carubv10018409m.g, Carubv10018421m.g, Carubv10018426m.g, Carubv10018444m.g, Carubv10018464m.g, Carubv10018545m.g, Carubv10018555m.g, Carubv10018560m.g, Carubv10018650m.g, Carubv10018666m.g, Carubv10018669m.g, Carubv10018683m.g, Carubv10018731m.g, Carubv10018749m.g, Carubv10018792m.g, Carubv10018793m.g, Carubv10018842m.g,
Carubv10018859m.g, Carubv10018897m.g, Carubv10018959m.g, Carubv10019010m.g, Carubv10019068m.g, Carubv10019151m.g, Carubv10019160m.g, Carubv10019233m.g, Carubv10019241m.g, Carubv10019285m.g, Carubv10019392m.g, Carubv10019395m.g, Carubv10019403m.g, Carubv10019433m.g, Carubv10019443m.g, Carubv10019456m.g, Carubv10019473m.g, Carubv10019527m.g, Carubv10019554m.g, Carubv10019579m.g, Carubv10019593m.g, Carubv10019609m.g, Carubv10019613m.g, Carubv10019764m.g, Carubv10019785m.g,
Carubv10019933m.g, Carubv10020111m.g, Carubv10020138m.g, Carubv10020230m.g, Carubv10020240m.g, Carubv10020249m.g, Carubv10020509m.g, Carubv10020510m.g, Carubv10020554m.g, Carubv10020599m.g, Carubv10020696m.g, Carubv10020722m.g, Carubv10020730m.g, Carubv10020760m.g, Carubv10020906m.g, Carubv10020916m.g, Carubv10020930m.g, Carubv10020976m.g, Carubv10020986m.g, Carubv10021098m.g, Carubv10021103m.g, Carubv10021196m.g, Carubv10021198m.g, Carubv10021207m.g, Carubv10021221m.g,
Carubv10021235m.g, Carubv10021242m.g, Carubv10021268m.g, Carubv10021298m.g, Carubv10021343m.g, Carubv10021418m.g, Carubv10021500m.g, Carubv10021535m.g, Carubv10021548m.g, Carubv10021602m.g, Carubv10021615m.g, Carubv10021647m.g, Carubv10021695m.g, Carubv10021699m.g, Carubv10021738m.g, Carubv10021749m.g, Carubv10021750m.g, Carubv10021790m.g, Carubv10021825m.g, Carubv10021856m.g, Carubv10021897m.g, Carubv10021933m.g, Carubv10022017m.g, Carubv10022033m.g, Carubv10022042m.g,
Carubv10022071m.g, Carubv10022117m.g, Carubv10022176m.g, Carubv10022194m.g, Carubv10022270m.g, Carubv10022293m.g, Carubv10022323m.g, Carubv10022364m.g, Carubv10022371m.g, Carubv10022396m.g, Carubv10022437m.g, Carubv10022441m.g, Carubv10022449m.g, Carubv10022465m.g, Carubv10022467m.g, Carubv10022480m.g, Carubv10022520m.g, Carubv10023061m.g, Carubv10023085m.g, Carubv10023095m.g, Carubv10023153m.g, Carubv10023525m.g, Carubv10023587m.g, Carubv10023798m.g, Carubv10024091m.g,
Carubv10024194m.g, Carubv10024267m.g, Carubv10024486m.g, Carubv10024542m.g, Carubv10024561m.g, Carubv10024634m.g, Carubv10024711m.g, Carubv10024712m.g, Carubv10024740m.g, Carubv10024777m.g, Carubv10024856m.g, Carubv10024867m.g, Carubv10024910m.g, Carubv10024918m.g, Carubv10024960m.g, Carubv10024982m.g, Carubv10025030m.g, Carubv10025051m.g, Carubv10025058m.g, Carubv10025074m.g, Carubv10025097m.g, Carubv10025126m.g, Carubv10025149m.g, Carubv10025229m.g, Carubv10025270m.g,
Carubv10025409m.g, Carubv10025410m.g, Carubv10025419m.g, Carubv10025432m.g, Carubv10025455m.g, Carubv10025492m.g, Carubv10025499m.g, Carubv10025664m.g, Carubv10025666m.g, Carubv10025686m.g, Carubv10025695m.g, Carubv10025803m.g, Carubv10025880m.g, Carubv10025881m.g, Carubv10025882m.g, Carubv10026043m.g, Carubv10026051m.g, Carubv10026169m.g, Carubv10026351m.g, Carubv10026366m.g, Carubv10026422m.g, Carubv10026424m.g, Carubv10026504m.g, Carubv10026817m.g, Carubv10026878m.g,
Carubv10026892m.g, Carubv10027134m.g, Carubv10027530m.g, Carubv10027539m.g, Carubv10027540m.g, Carubv10027544m.g, Carubv10027596m.g, Carubv10027605m.g, Carubv10027673m.g, Carubv10027695m.g, Carubv10027698m.g, Carubv10027733m.g, Carubv10027775m.g, Carubv10027826m.g, Carubv10027829m.g, Carubv10027855m.g, Carubv10027879m.g, Carubv10027911m.g, Carubv10027916m.g, Carubv10027933m.g, Carubv10027964m.g, Carubv10028010m.g, Carubv10028030m.g, Carubv10028031m.g, Carubv10028040m.g,
Carubv10028071m.g, Carubv10028076m.g, Carubv10028175m.g, Carubv10028196m.g, Carubv10028263m.g, Carubv10028299m.g, Carubv10028335m.g, Carubv10028346m.g, Carubv10028360m.g, Carubv10028378m.g, Carubv10028398m.g, Carubv10028417m.g, Carubv10028426m.g, Carubv10028523m.g, Carubv10028572m.g, Carubv10028578m.g, Carubv10028586m.g, Carubv10028587m.g, Carubv10028690m.g
